Erwinia sorbitola J780
======================

Carbohydrate-active enzymes of this genome, by CAZy family (locus or protein name [GenBank protein]).
Taxonomy ID: 2681984
Lineage: cellular organisms; Bacteria; Pseudomonadati; Pseudomonadota; Gammaproteobacteria; Enterobacterales; Erwiniaceae; Erwinia
Glycoside Hydrolases (GH) in 53 proteins; GlycosylTransferases (GT) in 48 proteins; Polysaccharide Lyases (PL) in 5 proteins; Carbohydrate Esterases (CE) in 3 proteins; Carbohydrate-Binding Modules (CBM) in 9 proteins

GH1 (8): GN242_03910 [QGU89619.1]; GN242_03260 [QGU86303.1]; GN242_12865 [QGU88064.1]; GN242_09520 (AscB) [QGU87441.1]; GN242_03255 [QGU86302.1]; GN242_12105 [QGU87924.1]; GN242_11970 [QGU87899.1]; GN242_15680 [QGU88571.1]
GH2 (1): GN242_16500 [QGU88726.1]
GH3 (3): GN242_12540 (NagZ) [QGU88003.1]; GN242_03545 [QGU86355.1]; GN242_14150 (BglX) [QGU88297.1]
GH4 (1): GN242_12210 (MelA) [QGU87940.1]
GH5+CBM35 (1): GN242_15685 [QGU89737.1]
GH8 (1): GN242_00480 [QGU89589.1]
GH13 (4): GN242_01465 [QGU85977.1]; GN242_11840 (AmyA) [QGU87875.1]; GN242_10125 (TreY) [QGU87555.1]; GN242_02560 [QGU86180.1]
GH15 (1): GN242_14215 [QGU88310.1]
GH19 (1): GN242_07505 [QGU87068.1]
GH20 (2): GN242_14740 [QGU88400.1]; GN242_02565 [QGU86181.1]
GH23 (4): GN242_05110 (MltF) [QGU86633.1]; GN242_17975 (SltY) [QGU88996.1]; GN242_03595 (MltC) [QGU86363.1]; GN242_08480 (EmtA) [QGU87244.1]
GH23+CBM50+CBM50 (1): GN242_16925 (MltD) [QGU88803.1]
GH24 (2): GN242_12375 [QGU87972.1]; GN242_18305 [QGU89054.1]
GH32 (1): GN242_08795 [QGU87303.1]
GH37 (2): GN242_19185 (TreF) [QGU89209.1]; GN242_08495 (TreA) [QGU87247.1]
GH42 (1): GN242_12065 [QGU87916.1]
GH43 (1): GN242_17490 [QGU88902.1]
GH53 (1): GN242_12070 [QGU87917.1]
GH73 (1): GN242_12670 (FlgJ) [QGU88028.1]
GH77 (2): GN242_02730 (MalQ) [QGU86209.1]; GN242_01435 (MalQ) [QGU85971.1]
GH88 (1): GN242_16650 [QGU88754.1]
GH102 (1): GN242_04100 (MltA) [QGU86453.1]
GH103 (2): GN242_11135 [QGU87739.1]; GN242_04500 (MltB) [QGU86528.1]
GH105 (1): GN242_12570 [QGU88008.1]
GH186 (2): GN242_12850 (MdoG) [QGU88061.1]; GN242_06440 (MdoD) [QGU86869.1]
GHnc (1): GN242_12595 (YceG) [QGU88013.1]
GT2 (10): GN242_20715 [QGU89474.1]; GN242_07140 [QGU87003.1]; GN242_12845 (MdoH) [QGU88060.1]; GN242_00460 (BcsA) [QGU85783.1]; GN242_12915 [QGU88073.1]; GN242_07130 [QGU87001.1]; GN242_19520 [QGU89271.1]; GN242_20705 [QGU89791.1]; GN242_15085 (ArnC) [QGU88459.1]; GN242_11690 [QGU87847.1]
GT2+GT25 (1): GN242_15460 [QGU88529.1]
GT4 (4): GN242_07160 (WcaL) [QGU87007.1]; GN242_20695 [QGU89472.1]; GN242_07145 [QGU87004.1]; GN242_20690 [QGU89471.1]
GT5 (1): GN242_01400 (GlgA) [QGU85964.1]
GT8 (1): GN242_12235 [QGU87945.1]
GT9 (5): GN242_20670 [QGU89790.1]; GN242_20685 (RfaQ) [QGU89470.1]; GN242_20655 (RfaC) [QGU89465.1]; GN242_20650 (RfaF) [QGU89464.1]; GN242_20700 [QGU89473.1]
GT19 (1): GN242_17060 (LpxB) [QGU88825.1]
GT20 (1): GN242_11625 (OtsA) [QGU87834.1]
GT26 (1): GN242_20150 (RffM) [QGU89373.1]
GT28 (1): GN242_17620 (MurG) [QGU88928.1]
GT30 (1): GN242_20710 [QGU89792.1]
GT35 (3): GN242_01405 [QGU85965.1]; GN242_01430 (MalP) [QGU85970.1]; GN242_02725 (MalP) [QGU86208.1]
GT51 (4): GN242_05210 (PbpC) [QGU86653.1]; GN242_02245 (MtgA) [QGU86123.1]; GN242_01525 (MrcA) [QGU85988.1]; GN242_17215 (MrcB) [QGU88852.1]
GT56 (1): GN242_20160 [QGU89375.1]
GT60 (1): GN242_00690 [QGU85826.1]
GT73 (1): GN242_20660 [QGU89466.1]
GT81 (1): GN242_12505 [QGU87996.1]
GT83 (1): GN242_15070 (ArnT) [QGU88456.1]
GT84+GH189+GH94 (1): GN242_10340 [QGU89692.1]
GT119 (2): GN242_14925 (MrdB) [QGU88428.1]; GN242_17625 (FtsW) [QGU88929.1]
GT120 (1): GN242_20155 (WzyE) [QGU89374.1]
GT121 (2): GN242_20665 [QGU89467.1]; GN242_04465 [QGU86521.1]
GT122 (2): GN242_07205 [QGU87015.1]; GN242_07135 [QGU87002.1]
PL1 (1): GN242_05955 [QGU86780.1]
PL9 (1): GN242_00350 [QGU85761.1]
PL22 (1): GN242_00340 [QGU85759.1]
PL38 (1): GN242_00540 [QGU85797.1]
PL42 (1): GN242_16660 [QGU88756.1]
CE4 (1): GN242_16880 (PuuE) [QGU88796.1]
CE9 (1): GN242_14785 (NagA) [QGU88407.1]
CE11 (1): GN242_17590 (LpxC) [QGU88922.1]
CBM48+GH13 (4): GN242_10130 (TreZ) [QGU87556.1]; GN242_01390 (GlgX) [QGU85962.1]; GN242_10120 (GlgX) [QGU87554.1]; GN242_01385 (GlgB) [QGU85961.1]
CBM50 (2): GN242_04365 (NlpD) [QGU86504.1]; GN242_11420 (MepM) [QGU87794.1]
CBM50+CBM50 (1): GN242_18755 (AmiB) [QGU89140.1]